AGORA2 Roseomonas mucosa ATCC BAA 692: Propanoate metabolism
Organism: Roseomonas mucosa ATCC BAA 692
13 reactions and 23 genes.

reaction | equation | compartment | EC | gene rule | PMID
2HBO: 2-Hydroxybutyrate:NAD+ Oxidoreductase | 2-Hydroxybutyrate + NAD+ <=> 2-Oxobutanoate + H+ + NADH | cytosol | 1.1.1.27 | g.242544.CDS.3079 or g.242544.CDS.3710 or g.242544.CDS.3097 | -
3HPPD: 3-Hydroxypropionate Dehydrogenase | 3-hydroxypropionate + NAD+ <=> H+ + 3-oxopropanoate + NADH | cytosol | 1.1.1.59 | g.242544.CDS.2656 | -
MMSAD5: 3-Oxopropanoate:NADP+ oxidoreductase (decarboxylating, CoA-acetylating) | CoA + 3-oxopropanoate + NADP+ <=> H+ + Malonyl-CoA + NADPH | cytosol | - | g.242544.CDS.2442 or g.242544.CDS.1623 | -
MALCOAPYRCT: Malonyl CoA pyruvate carboxytransferase | Malonyl-CoA + Pyruvate <=> Acetyl-CoA + Oxaloacetate | cytosol | - | g.242544.CDS.1144 | -
MCITS: 2-Methylcitrate Synthase | H2O + Oxaloacetate + Propanoyl-CoA => 2-methylcitrate(3-) + CoA + H+ | cytosol | 2.3.3.5 | g.242544.CDS.3850 | -
MCITD: 2-methylcitrate dehydratase | 2-methylcitrate(3-) => (Z)-but-2-ene-1,2,3-tricarboxylate + H2O | cytosol | 4.2.1.79 | g.242544.CDS.3786 or g.242544.CDS.2183 | -
PYRCT: S 2 Methyl 3 oxopropanoyl CoA pyruvate carboxyltransferase | (S)-methylmalonyl-CoA(5-) + Pyruvate <=> Oxaloacetate + Propanoyl-CoA | cytosol | - | g.242544.CDS.1144 | -
PTA2: Phosphate acetyltransferase | phosphate + Propanoyl-CoA => CoA + Propanoyl phosphate | cytosol | 2.3.1.8 | g.242544.CDS.2735 | -
PPAKr: Propionate kinase | ADP + Propanoyl phosphate <=> ATP + Propionate | cytosol | 2.7.2.1 | g.242544.CDS.2766 | -
ACCOAL: Acetate Coenzyme A Ligase (ADP-Forming) | ATP + CoA + Propionate => ADP + phosphate + Propanoyl-CoA | cytosol | 6.2.1.13 | unknown gene and g.242544.CDS.2626 | -
AACOAT: Acetoacetyl Coenzyme A:Acetate Coa-Transferase | Acetoacetate + ATP + CoA => Acetoacetyl-CoA + AMP + Diphosphate | cytosol | 6.2.1.16 | g.242544.CDS.2377 or ((g.242544.CDS.3470 or g.242544.CDS.1427 or g.242544.CDS.102 or g.242544.CDS.2377 or g.242544.CDS.2884 or g.242544.CDS.3935) and unknown gene) | -
MCITL2: methylisocitrate lyase | (2S,3R)-3-hydroxybutane-1,2,3-tricarboxylate <=> Pyruvate + Succinate | cytosol | 4.1.3.30 | g.242544.CDS.3924 | -
MME: methylmalonyl-CoA epimerase | (R)-methylmalonyl-CoA(5-) <=> (S)-methylmalonyl-CoA(5-) | cytosol | 5.1.99.1 | g.242544.CDS.3671 or g.242544.CDS.2270 or g.242544.CDS.2146 | -

Genes: g.242544.CDS.3079, g.242544.CDS.3710, g.242544.CDS.3097, g.242544.CDS.2656, g.242544.CDS.2377, g.242544.CDS.3470, g.242544.CDS.1427, g.242544.CDS.102, g.242544.CDS.2884, g.242544.CDS.3935, g.242544.CDS.2626, g.242544.CDS.1144, g.242544.CDS.3786, g.242544.CDS.2183, g.242544.CDS.3924, g.242544.CDS.3850, g.242544.CDS.3671, g.242544.CDS.2270, g.242544.CDS.2146, g.242544.CDS.2442, g.242544.CDS.1623, g.242544.CDS.2766, g.242544.CDS.2735